# Glycine, serine and threonine metabolism - Stenotrophomonas cyclobalanopsidis
KEGG pathway scyc00260
Organism: Stenotrophomonas cyclobalanopsidis (Prokaryotes > Bacteria > other Gammaproteobacteria > Stenotrophomonas)
Derived from the reference map by orthology, which does not show that the pathway is active here.
Only part of this genome's gene assignments is listed here.
Class: Metabolism > Amino acid metabolism

Serine is derived from 3-phospho-D-glycerate, an intermediate of glycolysis, and glycine is derived from serine. Threonine is an essential amino acid, which animals cannot synthesize. In bacteria and plants, threonine is derived from aspartate.

Betaine biosynthesis, choline => betaine (module M00555, complete in this genome)
1. Choline => Betaine aldehyde. Choline + Acceptor <=> Betaine aldehyde + Reduced acceptor (R01025, EC 1.1.99.1). Catalysed by choline dehydrogenase: betA (AB1723_05045).
2. Betaine aldehyde => Betaine. Betaine aldehyde + NAD+ + H2O <=> Betaine + NADH + 2 H+ (R02565, EC 1.2.1.8). Catalysed by betaine-aldehyde dehydrogenase: betB (AB1723_05050). Alternatively: Betaine aldehyde + NADP+ + H2O <=> Betaine + NADPH + 2 H+ (R02566, EC 1.2.1.8). Catalysed by betaine-aldehyde dehydrogenase: betB.

Glycine cleavage system (module M00621, complete in this genome)
1. Glycine + Lipoylprotein <=> [Protein]-S8-aminomethyldihydrolipoyllysine + CO2 (R03425, EC 1.4.4.2). Catalysed by glycine cleavage system P protein (glycine dehydrogenase): gcvP (AB1723_09770).
2. [Protein]-S8-aminomethyldihydrolipoyllysine + Tetrahydrofolate <=> Dihydrolipoylprotein + 5,10-Methylenetetrahydrofolate + Ammonia (R04125, EC 2.1.2.10). Catalysed by glycine cleavage system T protein (aminomethyltransferase): gcvT (AB1723_10120).
3. Dihydrolipoylprotein => Lipoylprotein. Dihydrolipoylprotein + NAD+ <=> Lipoylprotein + NADH + H+ (R03815, EC 1.8.1.4). Catalysed by dihydrolipoyl dehydrogenase: lpdA (AB1723_12390), AB1723_17550.
4. From the substrate of step 2: Glycine + Tetrahydrofolate => Ammonia + 5,10-Methylenetetrahydrofolate. Glycine + Tetrahydrofolate + NAD+ <=> 5,10-Methylenetetrahydrofolate + Ammonia + CO2 + NADH + H+ (R01221, EC 1.4.1.27). Catalysed by glycine cleavage system P protein (glycine dehydrogenase): gcvP; dihydrolipoyl dehydrogenase: lpdA, AB1723_17550; glycine cleavage system T protein (aminomethyltransferase): gcvT; glycine cleavage system H protein: gcvH (AB1723_10115).

Threonine biosynthesis, aspartate => homoserine => threonine (module M00018, partly present)
1. L-Aspartate => 4-Phospho-L-aspartate. ATP + L-Aspartate <=> ADP + 4-Phospho-L-aspartate (R00480, EC 2.7.2.4). Catalysed by bifunctional aspartokinase / homoserine dehydrogenase 1: thrA (AB1723_04710).
2. 4-Phospho-L-aspartate => L-Aspartate 4-semialdehyde. Reaction R02291.
3. L-Aspartate 4-semialdehyde <=> L-Homoserine. L-Homoserine + NAD+ <=> L-Aspartate 4-semialdehyde + NADH + H+ (R01773, EC 1.1.1.3). Catalysed by homoserine dehydrogenase: AB1723_10005; bifunctional aspartokinase / homoserine dehydrogenase 1: thrA. Alternatively: L-Homoserine + NADP+ <=> L-Aspartate 4-semialdehyde + NADPH + H+ (R01775, EC 1.1.1.3). Catalysed by homoserine dehydrogenase: AB1723_10005; bifunctional aspartokinase / homoserine dehydrogenase 1: thrA.
4. L-Homoserine => O-Phospho-L-homoserine. Reaction R01771.
5. O-Phospho-L-homoserine => L-Threonine. O-Phospho-L-homoserine + H2O <=> L-Threonine + Orthophosphate (R01466, EC 4.2.3.1). Catalysed by threonine synthase: thrC (AB1723_04720).

Serine biosynthesis, glycerate-3P => serine (module M00020, partly present)
1. 3-Phospho-D-glycerate <=> 3-Phosphonooxypyruvate. 3-Phospho-D-glycerate + NAD+ <=> 3-Phosphonooxypyruvate + NADH + H+ (R01513, EC 1.1.1.95). Catalysed by D-3-phosphoglycerate dehydrogenase / 2-oxoglutarate reductase: serA (AB1723_04870).
2. 3-Phosphonooxypyruvate <=> O-Phospho-L-serine. O-Phospho-L-serine + 2-Oxoglutarate <=> 3-Phosphonooxypyruvate + L-Glutamate (R04173, EC 2.6.1.52). Catalysed by phosphoserine aminotransferase: serC (AB1723_07415).
3. O-Phospho-L-serine => L-Serine. Reaction R00582.

Further reactions
  Glycine <=> L-Serine. 5,10-Methylenetetrahydrofolate + Glycine + H2O <=> Tetrahydrofolate + L-Serine (R00945, EC 2.1.2.1). Catalysed by glycine hydroxymethyltransferase: glyA (AB1723_18380).
  L-Serine => Pyruvate. L-Serine <=> Pyruvate + Ammonia (R00220, EC 4.3.1.17, 4.3.1.19). Catalysed by L-serine dehydratase: AB1723_09995; threonine dehydratase: AB1723_11420.
  L-Cystathionine <=> L-Cysteine. L-Cystathionine + H2O <=> L-Cysteine + Ammonia + 2-Oxobutanoate (R01001, EC 4.4.1.1). Catalysed by cystathionine gamma-lyase: AB1723_17995.
  Glycine <=> L-2-Amino-3-oxobutanoic acid. Acetyl-CoA + Glycine <=> CoA + L-2-Amino-3-oxobutanoic acid (R00371, EC 2.3.1.29). Catalysed by glycine C-acetyltransferase: kbl (AB1723_00315).
  L-Threonine => 2-Oxobutanoate. L-Threonine <=> 2-Oxobutanoate + Ammonia (R00996, EC 4.3.1.19). Catalysed by threonine dehydratase: AB1723_11420.
  L-Threonine => L-2-Amino-3-oxobutanoic acid. L-Threonine + NAD+ <=> L-2-Amino-3-oxobutanoic acid + NADH + H+ (R01465, EC 1.1.1.103). Catalysed by threonine 3-dehydrogenase: tdh (AB1723_00325).
  L-Serine <=> D-Serine (R00589, EC 5.1.1.10). Catalysed by amino-acid racemase: AB1723_08610.
  L-Serine => L-Tryptophan. L-Serine + Indoleglycerol phosphate <=> L-Tryptophan + D-Glyceraldehyde 3-phosphate + H2O (R02722, EC 4.2.1.20). Catalysed by tryptophan synthase alpha chain: trpA (AB1723_08845); tryptophan synthase beta chain: trpB (AB1723_08855).
  2-Phospho-D-glycerate <=> 3-Phospho-D-glycerate (R01518, EC 5.4.2.11). Catalysed by 2,3-bisphosphoglycerate-dependent phosphoglycerate mutase: gpmA (AB1723_02135).

Modules complete in this genome
  Betaine biosynthesis, choline => betaine (M00555)
  Glycine cleavage system (M00621)
